ROS detoxification in Aeromonas bestiarum
Subsystem of Aeromonas_bestiarum_S6_bc6_testmultiplegenomes (TheMEMOLab/SalmonMicrobialGenomeAtlas_SMGA), a genome-scale metabolic model of Aeromonas bestiarum. It holds 3 reactions and 4 genes.

1. Superoxide Dismutase (SPODM), EC 1.15.1.1
   2 H+ + 2 superoxide → Hydrogen peroxide + O2  (cytosol)
   Genes: Aeromonas_bestiarum_S6_bc6__testmultiplegenomes.RAST.CDS.4089 or Aeromonas_bestiarum_S6_bc6__testmultiplegenomes.RAST.CDS.359

2. hydrogen peroxide reductase (thioredoxin) (THIORDXi), EC 1.11.1.15, 1.11.1.16
   Hydrogen peroxide + Reduced thioredoxin → 2 H2O + Oxidized thioredoxin  (cytosol)
   Genes: Aeromonas_bestiarum_S6_bc6__testmultiplegenomes.RAST.CDS.2729

3. Hydrogen-Peroxide:Hydrogen-Peroxide Oxidoreductase Ec:1.11.1.6 (r0010)
   2 Hydrogen peroxide → 2 H2O + O2  (cytosol)
   Genes: Aeromonas_bestiarum_S6_bc6__testmultiplegenomes.RAST.CDS.3325